Organism: Arachis hypogaea

Inferred computationally, by protein orthology, from the curated rice pathway; names of forms and residue numbers follow that pathway's proteins.

Steps, following the curated links (steps without a link are placed after those that make their inputs):

Step 1: Formation of 3-ketosphinganine
Inputs: L-Ser [cytosol] + PALM-CoA [cytosol]
Outputs: 3-ketosphinganine [endoplasmic reticulum membrane] + CO2 [cytosol] + CoA-SH [cytosol]
Catalysed by: Homologues of SPT [endoplasmic reticulum membrane], serine C-palmitoyltransferase activity (EC 2.3.1.50)
Where:
  L-Ser = L-serine zwitterion
  PALM-CoA = palmitoyl-CoA(4-)
  3-ketosphinganine = 3-dehydrosphinganine
  CoA-SH = coenzyme A(4-)
  Homologues of SPT = any of LOC112697129, LOC112755029

Step 2: Formation of sphinganine
Inputs: 3-ketosphinganine [endoplasmic reticulum membrane] + NADPH [cytosol]
Outputs: SPA [endoplasmic reticulum membrane] + NADP+ [cytosol]
Catalysed by: Homologues of KDSR [endoplasmic reticulum membrane], 3-dehydrosphinganine reductase activity (EC 1.1.1.102)
Where:
  SPA = sphinganine
  Homologues of KDSR = any of arahy.Tifrunner.gnm2.ann2.Ah04g041200, arahy.Tifrunner.gnm2.ann2.Ah14g056600

Step 3: Formation of SPAP
Inputs: SPA [endoplasmic reticulum membrane] + ATP [cytosol]
Outputs: ADP [cytosol] + SPAP [cytosol]
Catalysed by: Homologues of SphK [cytosol], sphingosine kinase activity (EC 2.7.1.91)
Where:
  SPAP = sphinganine 1-phosphate(1-)
  Homologues of SphK = any of LOC112783948, LOC112714663
Next: step 4

Step 4: Formation of phosphoethanolamine
Inputs: SPAP
Outputs: HXAL + PETA
Location: cytosol
Catalysed by: Homologues of SGPL1 [endoplasmic reticulum membrane], sphinganine-1-phosphate aldolase activity (EC 4.1.2.27)
Where:
  HXAL = hexadecanal
  PETA = O-phosphoethanolamine
  Homologues of SGPL1 = any of arahy.Tifrunner.gnm2.ann2.Ah14g513900, arahy.Tifrunner.gnm2.ann2.Ah04g442200

Step 5: Formation of dihydroceramide
Inputs: SPA [endoplasmic reticulum membrane] + LCFA-CoA [cytosol]
Outputs: DHCE [endoplasmic reticulum membrane] + CoA-SH [cytosol]
Catalysed by: Homologues of SAT [endoplasmic reticulum membrane], sphingosine N-acyltransferase activity (EC 2.3.1.24)
Where:
  LCFA-CoA = long-chain fatty acyl-CoA
  DHCE = dihydroceramide
  Homologues of SAT = any of LOC112715579, LOC112784253
Next: step 7, step 6

Step 6: Formation of phytoceramide
Inputs: O2 [cytosol] + DHCE [endoplasmic reticulum membrane] + NADPH [cytosol]
Outputs: phytoceramide [endoplasmic reticulum membrane] + H2O + NADP+ [cytosol]
Catalysed by: Homologues of FAH [endoplasmic reticulum membrane], fatty acid 2-hydroxylase activity
Where:
  Homologues of FAH = any of LOC112712501, LOC112776107

Step 7: Formation of CERA
Inputs: DHCE [endoplasmic reticulum membrane] + O2 [cytosol] + NADPH [cytosol]
Outputs: CERA [endoplasmic reticulum membrane] + H2O + NADP+ [cytosol]
Catalysed by: Homologues of DES [endoplasmic reticulum membrane], sphingolipid delta-4 desaturase activity (EC 1.14.19.17)
Where:
  CERA = N-acylsphingoid
  Homologues of DES = any of LOC112714605, LOC112785025

Genes (14): LOC112697129, LOC112712501, LOC112714605, LOC112714663, LOC112715579, LOC112755029, LOC112776107, LOC112783948, LOC112784253, LOC112785025, arahy.Tifrunner.gnm2.ann2.Ah04g041200, arahy.Tifrunner.gnm2.ann2.Ah04g442200, arahy.Tifrunner.gnm2.ann2.Ah14g056600, arahy.Tifrunner.gnm2.ann2.Ah14g513900

Name of the pathway: Sphingolipid metabolism
Plant Reactome R-AHY-1119325; GO: sphingolipid metabolic process (GO:0006665)

Parent pathway: Fatty acid and lipid metabolism